480035.4 (emmamglass/ProbioticsAndWomensHealth): Ascorbate and aldarate metabolism
Organism: Nocardia wallacei
6 reactions and 12 genes.
The model file names no subsystems; reactions are grouped by the subsystem or pathway that their identifiers have in BiGG, VMH, KEGG or MetaCyc, so a group may be only a fragment of its pathway.
Gene identifiers with a prefix, such as pbor:BSF38_01738, appear to be sequence matches in KEGG and can belong to other species.

1. L-ascorbate 6-phosphate lactonase (rxn07492_c), EC 3.1.1.-
   L-Ascorbate 6-phosphate + H2O ⇌ 3-keto-L-gulonate-6-phosphate  (cytosol)
   Genes: pbor:BSF38_01738 or plut:EI981_01725

2. D-Glucuronolactone:NAD+ oxidoreductase (rxn02122_c), EC 1.2.1.3
   Glucurone + 2 H2O + NAD ⇌ D-Glucarate + NADH + 3 H+  (cytosol)
   Genes: nno:NONO_c42850 or ntp:CRH09_06500 or nsl:BOX37_18225 or nno:NONO_c20240 or reu:Reut_A1842 or mgo:AFA91_08340

3. L-Gulono-1,4-lactone lactonohydrolase (rxn32924_c), EC 3.1.1.17, 3.1.1.25
   L-Gulonolactone + H2O ⇌ Gulonate + H+  (cytosol)
   Genes: gim:F1728_26430 or actw:F7P10_22685

4. L-Galactose:Nad+ 1-Oxidoreductase (rxn07490_c), EC 1.1.1.122, 1.1.1.316
   L-Galactose + NAD ⇌ L-Galactono-1,4-lactone + NADH + H+  (cytosol)
   Genes: bri:FDF13_08190

5. L-Gulono-1,4-Lactone:Oxygen 2-Oxidoreductase (rxn02279_c), EC 1.1.3.8
   O2 + L-Gulonolactone → L-xylo-Hexulonolactone + H2O2  (cytosol)
   Genes: riv:Riv7116_6302

6. rxn00449 (rxn00449_c), EC 1.1.3.8
   L-Ascorbate + H+ ⇌ L-xylo-Hexulonolactone  (cytosol)
   Genes: riv:Riv7116_6302